Prephenate biosynthesis in Lampropedia puyangensis

Class: Metabolic intermediate biosynthesis. Proteins placed by automatic annotation (unreviewed entries).

Sub-pathway: prephenate from chorismate
Step 1 of 1: chorismate mutase (EC 5.4.99.5); prephenate dehydratase (EC 4.2.1.51). Genes: pheA (E9531_14305, A0A4S8EXX7)
  chorismate = prephenate [RHEA:13897]
  prephenate + H(+) = 3-phenylpyruvate + CO2 + H2O [RHEA:21648]
